L-isoleucine biosynthesis in Paracoccus isoporae

Class: Amino-acid biosynthesis. Proteins placed by automatic annotation (unreviewed entries).

Sub-pathway: 2-oxobutanoate from L-threonine
Step 1 of 1: threonine ammonia-lyase (EC 4.3.1.19). Genes: ilvA (SAMN05421538_103197, A0A1G6Z9J2)
  L-threonine = 2-oxobutanoate + NH4(+) [RHEA:22108]

Sub-pathway: 2-oxobutanoate from pyruvate
Step 1 of 3: (R)-citramalate synthase (EC 2.3.3.21). Genes: SAMN05421538_102379 (A0A1G6XE09)
  pyruvate + acetyl-CoA + H2O = (3R)-citramalate + CoA + H(+) [RHEA:19045]

Sub-pathway: L-isoleucine from 2-oxobutanoate
Step 1 of 4: acetolactate synthase (EC 2.2.1.6). Genes: SAMN05421538_10177 (A0A1G6SS99), SAMN05421538_10178 (A0A1G6SSI4)
  2 pyruvate + H(+) = (2S)-2-acetolactate + CO2 [RHEA:25249]
Step 2 of 4: ketol-acid reductoisomerase (NADP(+)) (EC 1.1.1.86); ketol-acid reductoisomerase [NAD(P)(+)] (EC 1.1.1.383). Genes: ilvC (SAMN05421538_108153, A0A1G7EC40)
  (2R)-2,3-dihydroxy-3-methylbutanoate + NADP(+) = (2S)-2-acetolactate + NADPH + H(+) [RHEA:22068]
  (2R,3R)-2,3-dihydroxy-3-methylpentanoate + NADP(+) = (S)-2-ethyl-2-hydroxy-3-oxobutanoate + NADPH + H(+) [RHEA:13493]
Step 3 of 4: dihydroxy-acid dehydratase (EC 4.2.1.9). Genes: ilvD (SAMN05421538_102318, A0A1G6X7A5)
  (2R,3R)-2,3-dihydroxy-3-methylpentanoate = (S)-3-methyl-2-oxopentanoate + H2O [RHEA:27694]
  (2R)-2,3-dihydroxy-3-methylbutanoate = 3-methyl-2-oxobutanoate + H2O [RHEA:24809]
Step 4 of 4: branched-chain-amino-acid transaminase (EC 2.6.1.42). Genes: SAMN05421538_102112 (A0A1G6WEK9)
  L-isoleucine + 2-oxoglutarate = (S)-3-methyl-2-oxopentanoate + L-glutamate [RHEA:24801]
  L-valine + 2-oxoglutarate = 3-methyl-2-oxobutanoate + L-glutamate [RHEA:24813]
  L-leucine + 2-oxoglutarate = 4-methyl-2-oxopentanoate + L-glutamate [RHEA:18321]
Step 4 of 4: branched-chain-amino-acid transaminase (EC 2.6.1.42). Genes: ilvE (SAMN05421538_101348, A0A1G6TT21)
  L-valine + 2-oxoglutarate = 3-methyl-2-oxobutanoate + L-glutamate [RHEA:24813]
  L-leucine + 2-oxoglutarate = 4-methyl-2-oxopentanoate + L-glutamate [RHEA:18321]
  L-isoleucine + 2-oxoglutarate = (S)-3-methyl-2-oxopentanoate + L-glutamate [RHEA:24801]
